Target: Scg2
Organism: Rattus norvegicus (translated from human by orthology)
Identifier: A0A8I6A821

Regulation collected from pathway and interaction resources:
1. A6JCR6 activates Scg2 [SPIKE; PMID 12581877]
2. Signalling regulators without a cited paper, each activates Scg2: Adcyap1 [Wang]
3. Atf4 (Cyclic AMP-dependent transcription factor ATF-4) represses transcription of Scg2 [ExTRI, NTNU.Curated; PMID 11290385, 8617262]
4. Creb1 (Cyclic AMP-responsive element-binding protein 1) induces transcription of Scg2 [ExTRI, GEREDB, NTNU.Curated; PMID 10648883, 12581877]
5. A0A0G2JSI8 regulates transcription of Scg2 [HTRIdb; PMID 20610535]
6. Binding partners, no direction known: A6I5C4 [DOMINO, SPIKE; PMID 17474147]; A6J690 [HPRD, SPIKE; PMID 16713569]; Ubqln1 [HuRI, IntAct; PMID 21516116, 32296183]